Glucan Metabolism in Thermogemmatispora carboxidivorans PM5
Subsystem of EMBL GEMs Thermogemmatispora carboxidivorans PM5, a genome-scale metabolic model of Thermogemmatispora carboxidivorans PM5. It holds 3 reactions and 1 gene.
The model file names no subsystems; reactions are grouped by the subsystem or pathway that their identifiers have in BiGG, VMH, KEGG or MetaCyc, so a group may be only a fragment of its pathway.

1. Glucan hydrolysis by beta-1,4- and beta-1,3 glucosidase
   249 H2O + Beta-1,3/1,4-glucan (Barley, n=1500, Glc beta1->3,4 Glc) -> 250 Beta-1,3/1,4-glucan (Barley, n=6, Glc beta1->3,4 Glc)  (extracellular space)
   Genes: WP_052888464.1

2. Glucan hydrolysis by beta-1,4- and beta-1,3 glucosidase
   309 H2O + Beta-1,3/1,4-glucan (Barley, n=1500, Glc beta1->3,4 Glc) -> 180 Beta-1,3/1,4-glucan (Barley, n=4, Glc beta1->3,4 Glc) + 130 Beta-1,3/1,4-glucan (Barley, n=6, Glc beta1->3,4 Glc)  (extracellular space)
   Genes: WP_052888464.1

3. Glucan hydrolysis by beta-1,4- and beta-1,3 glucosidase
   374 H2O + Beta-1,3/1,4-glucan (Barley, n=1500, Glc beta1->3,4 Glc) -> 375 Beta-1,3/1,4-glucan (Barley, n=4, Glc beta1->3,4 Glc)  (extracellular space)
   Genes: WP_052888464.1